AGORA2 Clostridium saccharoperbutylacetonicum N1 4 HMT: Methionine and cysteine metabolism
Organism: Clostridium saccharoperbutylacetonicum N1 4 HMT
26 reactions and 41 genes.

1. O-Acetyl-L-homoserine acetate-lyase, EC 2.5.1.49
   O-Acetyl-L-homoserine + Reduced thioredoxin + thiosulfate(2-) ⇌ Acetate + proton + L-homocysteine + Sulfite + Oxidized thioredoxin  (cytosol)
   Genes: 931276.4.peg.330
   MetaNetX MNXR93985

2. cysteine synthase (Thiosulfate), EC 2.5.1.47
   O-Acetyl-L-serine + Reduced thioredoxin + thiosulfate(2-) ⇌ Acetate + L-cysteine + proton + Sulfite + Oxidized thioredoxin  (cytosol)
   Genes: 931276.4.peg.420 or 931276.4.peg.4263 or 931276.4.peg.924
   MetaNetX MNXR82091

3. Cysteine Desulfhydrase, EC 4.4.1.1
   L-cysteine + Water → Hydrogen sulfide + Ammonium + Pyruvate  (cytosol)
   Genes: g.32397.CDS.1168 or g.32397.CDS.228
   MetaNetX MNXR82085

4. O-acetylhomoserine (thiol)-lyase, EC 2.5.1.49
   O-Acetyl-L-homoserine + Hydrogen sulfide → Acetate + proton + L-homocysteine  (cytosol)
   Genes: 931276.5.5274.peg
   MetaNetX MNXR30666

5. Adenosylhomocysteinase, EC 3.3.1.1
   S-Adenosyl-L-homocysteine + Water ⇌ Adenosine + L-homocysteine  (cytosol)
   Genes: g.32397.CDS.979 or g.32397.CDS.2736
   MetaNetX MNXR578

6. Cystathionine Beta-Synthase, EC 4.2.1.22
   L-homocysteine + L-serine → L-cystathionine + Water  (cytosol)
   Genes: 931276.5.1343_5.peg or 931276.5.1391_8.peg or 931276.5.1742_8.peg or 931276.5.4675_5.peg or 931276.5.5182_5.peg
   Rhea 10115; KEGG R01290; MetaNetX MNXR97019

7. Cystathionine G-Lyase, EC 4.4.1.1
   L-cystathionine + Water → 2-Oxobutanoate + L-cysteine + Ammonium  (cytosol)
   Genes: g.32397.CDS.1168
   Rhea 14008; KEGG R01001; MetaNetX MNXR97012

8. O-Acetyl-L-homoserine succinate-lyase (adding cysteine), EC 2.5.1.48
   O-Acetyl-L-homoserine + L-cysteine → Acetate + L-cystathionine + proton  (cytosol)
   Genes: 931276.5.271.peg
   MetaNetX MNXR79604

9. cystathionine b-lyase, EC 4.4.1.8
   L-cystathionine + Water → L-homocysteine + Ammonium + Pyruvate  (cytosol)
   Genes: 931276.5.272_18.peg
   MetaNetX MNXR93712

10. homocysteine S-methyltransferase, EC 2.1.1.10
   S-Adenosyl-L-methionine + L-homocysteine → S-Adenosyl-L-homocysteine + proton + L-methionine  (cytosol)
   Genes: 931276.5.2522.peg
   MetaNetX MNXR2929

11. S-adenosylhomocysteine nucleosidase reversible, EC 3.2.2.9
   S-Adenosyl-L-homocysteine + Water ⇌ Adenine + S-Ribosyl-L-homocysteine  (cytosol)
   Genes: g.32397.CDS.5193 and g.32397.CDS.5193
   MetaNetX MNXR579

12. S-ribosylhomocysteine cleavage enzyme, EC 4.4.1.21
   S-Ribosyl-L-homocysteine → 4,5-dihydroxy-2,3-pentanedione + L-homocysteine  (cytosol)
   Genes: g.32397.CDS.3797
   MetaNetX MNXR4623

13. Homocysteine Methyltransferase, EC 2.1.1.10
   L-homocysteine + S-Methyl-L-methionine → proton + 2 L-methionine  (cytosol)
   Genes: g.32397.CDS.2484
   MetaNetX MNXR2930

14. Methionine Adenosyltransferase, EC 2.5.1.6
   ATP + Water + L-methionine → S-Adenosyl-L-methionine + hydrogenphosphate + Diphosphate  (cytosol)
   Genes: g.32397.CDS.49
   Rhea 21083; KEGG R00177; MetaNetX MNXR101407

15. L-methionine-S-oxide reductase, reversible, EC 1.8.4.13, 1.8.4.14
   L-Methionine Sulfoxide + Reduced thioredoxin ⇌ Water + L-methionine + Oxidized thioredoxin  (cytosol)
   Genes: g.32397.CDS.793
   MetaNetX MNXR83306

16. Methionine Synthase, EC 2.1.1.13
   5-Methyltetrahydrofolate + L-homocysteine → proton + L-methionine + 5,6,7,8-Tetrahydrofolate  (cytosol)
   Genes: 931276.5.1578.peg or 931276.5.2405.peg
   Rhea 11175; KEGG R00946; MetaNetX MNXR101481

17. 5 methyltetrahydropteroyltriglutamate homocysteine S methyltransferase, EC 2.1.1.14
   5 Methyltetrahydropteroyltri L glutamate + L-homocysteine → L-methionine + Tetrahydropteroyltri L glutamate  (cytosol)
   Genes: 931276.5.1352_20.peg or 931276.5.4846_20.peg
   MetaNetX MNXR7613

18. O-succinylhomoserine lyase reversible, EC 4.2.99.9
   L-cysteine + O-Succinyl-L-homoserine ⇌ L-cystathionine + proton + Succinate  (cytosol)
   Genes: 931276.4.peg.5339
   MetaNetX MNXR15065

19. cysteine synthase, EC 2.5.1.47
   O-Acetyl-L-serine + Hydrogen sulfide → Acetate + L-cysteine + proton  (cytosol)
   Genes: 931276.5.1343_5.peg or 931276.5.1391_8.peg or 931276.5.1742_8.peg or 931276.5.4675_5.peg or 931276.5.5182_5.peg
   MetaNetX MNXR30965

20. O-succinylhomoserine lyase (H2S), irreversible, EC 4.2.99.9
   Hydrogen sulfide + O-Succinyl-L-homoserine → proton + L-homocysteine + Succinate  (cytosol)
   Genes: 931276.4.peg.5339
   MetaNetX MNXR32404

21. homoserine O-succinyltransferase, EC 2.3.1.46
   L-homoserine + Succinyl-CoA → Coenzyme A + O-Succinyl-L-homoserine  (cytosol)
   Genes: 931276.5.1440.peg
   MetaNetX MNXR3051

22. O-succinylhomoserine lyase (elimination)
   Water + O-Succinyl-L-homoserine → 2-Oxobutanoate + proton + Ammonium + Succinate  (cytosol)
   Genes: g.32397.CDS.567

23. 3-Mercaptolactate:NAD+ Oxidoreductase, EC 1.1.1.27
   3-Mercaptolactate + Nicotinamide adenine dinucleotide ⇌ proton + 3-mercaptopyruvate + Nicotinamide adenine dinucleotide - reduced  (cytosol)
   Genes: g.32397.CDS.5128 or g.32397.CDS.983 or g.32397.CDS.3409 or g.32397.CDS.2089
   MetaNetX MNXR69411

24. 3-Mercaptopyruvate Sulfurtransferase, EC 2.8.1.2
   hydrogen cyanide + 3-mercaptopyruvate → proton + Pyruvate + thiocyanate  (cytosol)
   Genes: g.32397.CDS.5786
   KEGG R03106; MetaNetX MNXR101422

25. Serine acetyltransferase (EC 2.3.1.30)
   Acetyl-CoA + L-serine → O-Acetyl-L-serine + Coenzyme A  (cytosol)
   Genes: 931276.5.2327_4.peg or 931276.5.3540_3.peg or 931276.5.5181_1.peg or 931276.5.5596_3.peg or 931276.5.777_4.peg
   MetaNetX MNXR4808

26. L-Serine Ammonia-Lyase Ec:4.3.1.17
   L-serine → Ammonium + Pyruvate  (cytosol)
   Genes: g.32397.CDS.873 and g.32397.CDS.277
   MetaNetX MNXR84190